Organism: Aerosticca soli Dysh456, genome GCF_003967035.1 (Gammaproteobacteria); 10 of 18 orthologous groups of one pathway present.

- Glk, Glucokinase (COG0837; EC 2.7.1.2): ALSL_RS01745 (WP_126536078.1, 339 aa)
- PfkA, 6-phosphofructokinase, ATP- or PPi-dependent (COG0205; EC 2.7.1.11;EC 2.7.1.90): ALSL_RS10465 (WP_126538929.1, 424 aa)
- RbsK, 6-phosphofructokinase, ribokinase family (COG0524; EC 2.7.1.11): ALSL_RS00210 (WP_126535538.1, 309 aa), ALSL_RS04175 (WP_126536723.1, 311 aa), ALSL_RS13460 (WP_126539882.1, 297 aa)
- Fba1, Fructose bisphosphate aldolase, class I (COG3588; EC 4.1.2.13): ALSL_RS11895 (WP_126539455.1, 336 aa)
- TpiA, Triosephosphate isomerase (COG0149; EC 5.3.1.1): ALSL_RS09695 (WP_126538697.1, 250 aa)
- GapA, Glyceraldehyde-3-phosphate dehydrogenase (COG0057; EC 1.2.1.12): ALSL_RS10575 (WP_126538973.1, 333 aa)
- Pgk, 3-phosphoglycerate kinase (COG0126; EC 2.7.2.3): ALSL_RS11880 (WP_126539449.1, 392 aa)
- GpmA, Phosphoglycerate mutase, BPG-dependent (COG0588; EC 5.4.2.11): ALSL_RS11755 (WP_126539400.1, 248 aa)
- Eno, Enolase (COG0148; EC 4.2.1.11): ALSL_RS09335 (WP_126538573.1, 437 aa)
- PykF, Pyruvate kinase (COG0469; EC 2.7.1.40): ALSL_RS02060 (WP_126536192.1, 490 aa)
Not found in this genome: Hxk (COG5026), Pgi (COG0166), OxdD (COG2140), Pfk2 (COG4809), Fba (COG0191), FbaB (COG1830), GpmI (COG0696), ApgM (COG3635)

Pathway or system: Glycolysis.
